One subsystem of EMBL GEMs Bacillus okuhidensis DSM 13666, a genome-scale metabolic model of Bacillus okuhidensis DSM 13666: 85 reactions and 45 genes.
The model file names no subsystems; reactions are grouped by the subsystem or pathway that their identifiers have in BiGG, VMH, KEGG or MetaCyc, so a group may be only a fragment of its pathway.

1. Adenylate kinase, EC 2.7.4.3
   AMP + ATP <=> 2 ADP  (cytosol)
   Genes: FED51_RS00935 [WP_010896338_1]

2. ATP amine hydrolysis (spontaneous), EC 3.5.4.18
   ATP + H+ + H2O => ITP + Ammonium  (cytosol)
   Genes: none (spontaneous)

3. Nucleoside-triphosphatase (ITP), EC 3.6.1.5
   H2O + ITP => H+ + IDP + Phosphate  (cytosol)
   Genes: WP_010899397.1 or rsgA [WP_053430934_1]

4. Nucleoside triphosphate pyrophosphorylase (itp), EC 3.6.1.8
   H2O + ITP => H+ + IMP + Diphosphate  (cytosol)
   Genes: FED51_RS15580 [WP_010899211_1] or yabN [WP_053432326_1]

5. 5'-nucleotidase (IMP), EC 3.1.3.5
   H2O + IMP => Inosine + Phosphate  (cytosol)
   Genes: FED51_RS00155 [WP_053432629_1]

6. Inosine hydrolase, EC 3.2.2.8
   H2O + Inosine => Hypoxanthine + D-Ribose  (cytosol)
   Genes: FED51_RS02355 [WP_053432146_1]

7. Hypoxanthine phosphoribosyltransferase (Hypoxanthine), EC 2.4.2.8
   Hypoxanthine + 5-Phospho-alpha-D-ribose 1-diphosphate => IMP + Diphosphate  (cytosol)
   Genes: WP_041820051.1

8. Purine-nucleoside phosphorylase (Inosine), EC 2.4.2.15
   Inosine + Phosphate <=> Hypoxanthine + Alpha-D-Ribose 1-phosphate  (cytosol)
   Genes: FED51_RS08345 [WP_010897697_1] or FED51_RS08340 [WP_053431425_1]

9. Purine-nucleoside phosphorylase (Deoxyinosine), EC 2.4.2.4
   Deoxyinosine + Phosphate <=> 2-Deoxy-D-ribose 1-phosphate + Hypoxanthine  (cytosol)
   Genes: FED51_RS08345 [WP_010897697_1] or FED51_RS08340 [WP_053431425_1]

10. Deoxyuridine phosphorylase, EC 2.4.2.4
   Deoxyuridine + Phosphate <=> 2-Deoxy-D-ribose 1-phosphate + Uracil  (cytosol)
   Genes: FED51_RS08345 [WP_010897697_1] or WP_041821407.1

11. Purine-nucleoside phosphorylase (Deoxyadenosine), EC 2.4.2.1
   Deoxyadenosine + Phosphate <=> 2-Deoxy-D-ribose 1-phosphate + Adenine  (cytosol)
   Genes: FED51_RS08345 [WP_010897697_1] or FED51_RS08340 [WP_053431425_1]

12. Purine-nucleoside phosphorylase (Deoxyguanosine), EC 2.4.2.4
   Deoxyguanosine + Phosphate <=> 2-Deoxy-D-ribose 1-phosphate + Guanine  (cytosol)
   Genes: FED51_RS08345 [WP_010897697_1] or FED51_RS08340 [WP_053431425_1]

13. Thymidine phosphorylase, EC 2.4.2.4
   Phosphate + Thymidine <=> 2-Deoxy-D-ribose 1-phosphate + Thymine  (cytosol)
   Genes: WP_041821407.1

14. Guanine phosphoribosyltransferase, EC 2.4.2.8
   Guanine + 5-Phospho-alpha-D-ribose 1-diphosphate => GMP + Diphosphate  (cytosol)
   Genes: purR [WP_010896246_1] or WP_041820051.1

15. Guanylate kinase (GMP:ATP), EC 2.7.4.8
   ATP + GMP <=> ADP + GDP  (cytosol)
   Genes: gmk [WP_010898663_1]

16. 5'-nucleotidase (GMP), EC 3.1.3.5
   GMP + H2O => Guanosine + Phosphate  (cytosol)
   Genes: FED51_RS00155 [WP_053432629_1]

17. Purine-nucleoside phosphorylase (Guanosine), EC 2.4.2.15
   Guanosine + Phosphate <=> Guanine + Alpha-D-Ribose 1-phosphate  (cytosol)
   Genes: FED51_RS08345 [WP_010897697_1] or FED51_RS08340 [WP_053431425_1]

18. Purine-nucleoside phosphorylase (Adenosine), EC 2.4.2.1
   Adenosine + Phosphate <=> Adenine + Alpha-D-Ribose 1-phosphate  (cytosol)
   Genes: FED51_RS08345 [WP_010897697_1] or FED51_RS08340 [WP_053431425_1]

19. Adenine deaminase, EC 3.5.4.2
   Adenine + H+ + H2O => Hypoxanthine + Ammonium  (cytosol)
   Genes: FED51_RS03560 [WP_053432411_1] or ade [WP_053432413_1]

20. Adenine phosphoribosyltransferase, EC 2.4.2.8
   Adenine + 5-Phospho-alpha-D-ribose 1-diphosphate => AMP + Diphosphate  (cytosol)
   Genes: purR [WP_010896246_1] or FED51_RS06860 [WP_053431588_1]

21. Purine-nucleoside phosphorylase (Xanthosine), EC 2.4.2.1
   Phosphate + Xanthosine <=> Alpha-D-Ribose 1-phosphate + Xanthine  (cytosol)
   Genes: FED51_RS08345 [WP_010897697_1] or FED51_RS08340 [WP_053431425_1]

22. Pyrimidine-nucleoside phosphorylase (uracil), EC 2.4.2.3
   Phosphate + Uridine <=> Alpha-D-Ribose 1-phosphate + Uracil  (cytosol)
   Genes: WP_041821407.1

23. Uracil phosphoribosyltransferase, EC 2.4.2.9
   5-Phospho-alpha-D-ribose 1-diphosphate + Uracil => Diphosphate + UMP  (cytosol)
   Genes: pyrR [WP_010898692_1] or upp [WP_053430160_1]

24. 5'-nucleotidase (UMP), EC 3.1.3.5
   H2O + UMP => Phosphate + Uridine  (cytosol)
   Genes: FED51_RS11100 [WP_053431084_1] or FED51_RS02680 [WP_053432191_1] or FED51_RS00155 [WP_053432629_1]

25. Uridine kinase  ATPUridine, EC 2.7.1.48
   ATP + Uridine => ADP + H+ + UMP  (cytosol)
   Genes: udk [WP_010897443_1] or FED51_RS20985 [WP_083445643_1]

26. UMP kinase, EC 2.7.4.4
   ATP + UMP <=> ADP + UDP  (cytosol)
   Genes: pyrH [WP_053430964_1] or WP_053431367.1

27. Uridine kinase (GTP:Uridine), EC 2.7.1.48
   GTP + Uridine => GDP + H+ + UMP  (cytosol)
   Genes: udk [WP_010897443_1] or FED51_RS20985 [WP_083445643_1]

28. Xanthine phosphoribosyltransferase, EC 2.4.2.8
   5-Phospho-alpha-D-ribose 1-diphosphate + Xanthine => Diphosphate + Xanthosine 5'-phosphate  (cytosol)
   Genes: purR [WP_010896246_1] or FED51_RS08250 [WP_053431432_1]

29. 5'-nucleotidase (XMP), EC 3.1.3.5
   H2O + Xanthosine 5'-phosphate => Phosphate + Xanthosine  (cytosol)
   Genes: FED51_RS00155 [WP_053432629_1]

30. Xanthosine hydrolase, EC 3.2.2.1
   H2O + Xanthosine => D-Ribose + Xanthine  (cytosol)
   Genes: FED51_RS02355 [WP_053432146_1]

31. Cytidylate kinase (CMP), EC 2.7.4.25
   ATP + CMP <=> ADP + CDP  (cytosol)
   Genes: WP_053431367.1

32. Nucleoside-diphosphate kinase (ATP:CDP), EC 2.7.4.6
   ATP + CDP <=> ADP + CTP  (cytosol)
   Genes: WP_053431357.1

33. Nucleoside-triphosphatase (CTP), EC 3.6.1.5
   CTP + H2O => CDP + H+ + Phosphate  (cytosol)
   Genes: rsgA [WP_053430934_1]

34. Ribonucleoside-diphosphate reductase (CDP), EC 1.17.4.1
   CDP + Reduced thioredoxin => DCDP + H2O + Oxidized thioredoxin  (cytosol)
   Genes: FED51_RS14260 [WP_053430710_1] or FED51_RS10275 [WP_053431192_1] or (FED51_RS02815 [WP_053432211_1] and FED51_RS02820 [WP_053432212_1])

35. Cytidylate kinase (dCMP), EC 2.7.4.25
   ATP + DCMP <=> ADP + DCDP  (cytosol)
   Genes: WP_053431367.1

36. Nucleoside-diphosphate kinase (ATP:dCDP), EC 2.7.4.6
   ATP + DCDP <=> ADP + DCTP  (cytosol)
   Genes: WP_053431357.1

37. Nucleoside triphosphate pyrophosphorylase (dctp), EC 3.6.1.65
   DCTP + H2O => DCMP + H+ + Diphosphate  (cytosol)
   Genes: yabN [WP_053432326_1] or mutY [WP_053432594_1]

38. 5'-nucleotidase (dCMP), EC 3.1.3.89
   DCMP + H2O => Deoxycytidine + Phosphate  (cytosol)
   Genes: FED51_RS00155 [WP_053432629_1]

39. Deoxycytidine deaminase, EC 3.5.4.5
   Deoxycytidine + H+ + H2O => Deoxyuridine + Ammonium  (cytosol)
   Genes: FED51_RS07490 [WP_010897531_1]

40. Deoxyuridine kinase (ATP:Deoxyuridine), EC 2.7.1.21
   ATP + Deoxyuridine => ADP + DUMP + H+  (cytosol)
   Genes: WP_053430152.1

41. 5'-nucleotidase (dUMP), EC 3.1.3.89
   DUMP + H2O => Deoxyuridine + Phosphate  (cytosol)
   Genes: FED51_RS11100 [WP_053431084_1] or FED51_RS02680 [WP_053432191_1] or FED51_RS00155 [WP_053432629_1]

42. Thymidylate synthase, EC 2.1.1.45
   DUMP + 5,10-Methylenetetrahydrofolate => 7,8-Dihydrofolate + DTMP  (cytosol)
   Genes: WP_053430340.1 or namA [WP_053431456_1]

43. DTMP kinase, EC 2.7.4.9
   ATP + DTMP <=> ADP + DTDP  (cytosol)
   Genes: tmk [WP_053432339_1]

44. Nucleoside-diphosphate kinase (ATP:dTDP), EC 2.7.4.6
   ATP + DTDP <=> ADP + DTTP  (cytosol)
   Genes: WP_053431357.1

45. Nucleoside triphosphate pyrophosphorylase (dttp), EC 3.6.1.19
   DTTP + H2O => DTMP + H+ + Diphosphate  (cytosol)
   Genes: yabN [WP_053432326_1]

46. 5'-nucleotidase (dTMP), EC 3.1.3.89
   DTMP + H2O => Phosphate + Thymidine  (cytosol)
   Genes: FED51_RS11100 [WP_053431084_1] or FED51_RS02680 [WP_053432191_1] or FED51_RS00155 [WP_053432629_1]

47. Thymidine kinase (ATP:thymidine), EC 2.7.1.21
   ATP + Thymidine => ADP + DTMP + H+  (cytosol)
   Genes: WP_053430152.1

48. Uridylate kinase (dUMP), EC 2.7.4.9
   ATP + DUMP <=> ADP + DUDP  (cytosol)
   Genes: pyrH [WP_053430964_1] or WP_053431367.1 or tmk [WP_053432339_1]

49. Nucleoside-diphosphate kinase (ATP:dUDP), EC 2.7.4.6
   ATP + DUDP <=> ADP + DUTP  (cytosol)
   Genes: WP_053431357.1

50. Nucleoside triphosphate pyrophosphorylase (ctp), EC 3.6.1.8
   CTP + H2O => CMP + H+ + Diphosphate  (cytosol)
   Genes: yabN [WP_053432326_1] or mutY [WP_053432594_1]

51. Ribonucleoside triphosphate reductase  CTP, EC 1.17.4.2
   CTP + Reduced thioredoxin => DCTP + H2O + Oxidized thioredoxin  (cytosol)
   Genes: FED51_RS16495 [WP_010899394_1]

52. Diguanylate cyclase
   2 GTP => 2 Diphosphate + Cyclic diguanosine monophosphate  (cytosol)
   Genes: FED51_RS15095 [WP_010899116_1] or FED51_RS16020 [WP_053430530_1] or FED51_RS15415 [WP_053430588_1] or FED51_RS11465 [WP_053431046_1] or FED51_RS04120 [WP_053432497_1]

53. GTP amine hydrolysis (spontaneous)
   GTP + H+ + H2O => Ammonium + XTP  (cytosol)
   Genes: none (spontaneous)

54. Nucleoside triphosphate pyrophosphorylase (xtp), EC 3.6.1.66
   H2O + XTP => H+ + Diphosphate + Xanthosine 5'-phosphate  (cytosol)
   Genes: FED51_RS15580 [WP_010899211_1]

55. Linear diguanylate phosphodiesterase
   H2O + 5-Phosphoguanylyl(3->5)guanosine => 2 GMP + H+  (cytosol)

56. Nucleoside-diphosphate kinase (ATP:GDP), EC 2.7.4.6
   ATP + GDP <=> ADP + GTP  (cytosol)
   Genes: WP_053431357.1

57. Nucleoside-diphosphate kinase (ATP:UDP), EC 2.7.4.6
   ATP + UDP <=> ADP + UTP  (cytosol)
   Genes: WP_053431357.1

58. Nucleoside triphosphate pyrophosphorylase (utp), EC 3.6.1.8
   H2O + UTP => H+ + Diphosphate + UMP  (cytosol)
   Genes: yabN [WP_053432326_1]

59. Ribonucleoside triphosphate reductase  UTP, EC 1.17.4.2
   Reduced thioredoxin + UTP => DUTP + H2O + Oxidized thioredoxin  (cytosol)
   Genes: FED51_RS16495 [WP_010899394_1]

60. Nicotinate-nucleotide adenylyltransferase, EC 2.7.7.18
   ATP + H+ + Nicotinate D-ribonucleotide <=> Deamino-NAD+ + Diphosphate  (cytosol)
   Genes: FED51_RS07300 [WP_010897493_1]

61. 5'-nucleotidase (CMP), EC 3.1.3.91
   CMP + H2O => Cytidine + Phosphate  (cytosol)
   Genes: FED51_RS00155 [WP_053432629_1]

62. Cytidine deaminase, EC 3.5.4.5
   Cytidine + H+ + H2O => Ammonium + Uridine  (cytosol)
   Genes: FED51_RS07490 [WP_010897531_1]

63. ATP:cytidine 5'-phosphotransferase, EC 2.7.1.48
   ATP + Cytidine => ADP + CMP + H+  (cytosol)
   Genes: udk [WP_010897443_1]

64. Cytidine kinase (GTP), EC 2.7.1.48
   Cytidine + GTP => CMP + GDP + H+  (cytosol)
   Genes: udk [WP_010897443_1] or FED51_RS20985 [WP_083445643_1]

65. 5'-nucleotidase (AMP), EC 3.1.3.5
   AMP + H2O => Adenosine + Phosphate  (cytosol)
   Genes: FED51_RS00155 [WP_053432629_1]

66. Nucleoside-triphosphatase (GTP), EC 3.6.5.6
   GTP + H2O => GDP + H+ + Phosphate  (cytosol)
   Genes: rsgA [WP_053430934_1]

67. Nucleoside triphosphate pyrophosphorylase (gtp), EC 3.6.1.8
   GTP + H2O => GMP + H+ + Diphosphate  (cytosol)
   Genes: ytkD [WP_053430447_1] or yabN [WP_053432326_1]

68. Nucleoside triphosphate pyrophosphorylase (atp), EC 3.6.1.8
   ATP + H2O => AMP + H+ + Diphosphate  (cytosol)
   Genes: yabN [WP_053432326_1]

69. Ribonucleoside-diphosphate reductase (ADP), EC 1.17.4.1
   ADP + Reduced thioredoxin => DADP + H2O + Oxidized thioredoxin  (cytosol)
   Genes: FED51_RS14260 [WP_053430710_1] or FED51_RS10275 [WP_053431192_1] or (FED51_RS02815 [WP_053432211_1] and FED51_RS02820 [WP_053432212_1])

70. Deoxyadenylate kinase, EC 2.7.4.3
   ATP + DAMP <=> ADP + DADP  (cytosol)
   Genes: FED51_RS00935 [WP_010896338_1] or WP_053431341.1

71. Nucleoside-diphosphate kinase (ATP:dADP), EC 2.7.4.6
   ATP + DADP <=> ADP + DATP  (cytosol)
   Genes: WP_053431357.1

72. DATP amine hydrolysis (spontaneous)
   DATP + H+ + H2O => DITP + Ammonium  (cytosol)
   Genes: none (spontaneous)

73. Nucleoside-triphosphatase (dITP)
   DITP + H2O => DIDP + H+ + Phosphate  (cytosol)
   Genes: WP_010899397.1

74. Nucleoside triphosphate pyrophosphorylase (ditp), EC 3.6.1.66
   DITP + H2O => DIMP + H+ + Diphosphate  (cytosol)
   Genes: FED51_RS15580 [WP_010899211_1] or yabN [WP_053432326_1]

75. 5'-nucleotidase (dIMP)
   DIMP + H2O => Deoxyinosine + Phosphate  (cytosol)

76. Nucleoside triphosphate pyrophosphorylase (datp), EC 3.6.1.19
   DATP + H2O => DAMP + H+ + Diphosphate  (cytosol)
   Genes: yabN [WP_053432326_1]

77. 5'-nucleotidase (dAMP), EC 3.1.3.89
   DAMP + H2O => Deoxyadenosine + Phosphate  (cytosol)
   Genes: FED51_RS00155 [WP_053432629_1]

78. Ribonucleoside-diphosphate reductase (GDP), EC 1.17.4.1
   GDP + Reduced thioredoxin => DGDP + H2O + Oxidized thioredoxin  (cytosol)
   Genes: FED51_RS14260 [WP_053430710_1] or FED51_RS10275 [WP_053431192_1] or (FED51_RS02815 [WP_053432211_1] and FED51_RS02820 [WP_053432212_1])

79. Deoxyguanylate kinase (dGMP:ATP), EC 2.7.4.8
   ATP + DGMP <=> ADP + DGDP  (cytosol)
   Genes: gmk [WP_010898663_1]

80. Nucleoside-diphosphate kinase (ATP:dGDP), EC 2.7.4.6
   ATP + DGDP <=> ADP + DGTP  (cytosol)
   Genes: WP_053431357.1

81. Nucleoside triphosphate pyrophosphorylase (dgtp), EC 3.6.1.19
   DGTP + H2O => DGMP + H+ + Diphosphate  (cytosol)
   Genes: ytkD [WP_053430447_1] or yabN [WP_053432326_1]

82. 5'-nucleotidase (dGMP), EC 3.1.3.89
   DGMP + H2O => Deoxyguanosine + Phosphate  (cytosol)
   Genes: FED51_RS00155 [WP_053432629_1]

83. Ribonucleoside-diphosphate reductase (UDP), EC 1.17.4.1
   Reduced thioredoxin + UDP => DUDP + H2O + Oxidized thioredoxin  (cytosol)
   Genes: FED51_RS14260 [WP_053430710_1] or FED51_RS10275 [WP_053431192_1] or (FED51_RS02815 [WP_053432211_1] and FED51_RS02820 [WP_053432212_1])

84. Ribonucleoside triphosphate reductase  ATP, EC 1.17.4.2
   ATP + Reduced thioredoxin => DATP + H2O + Oxidized thioredoxin  (cytosol)
   Genes: FED51_RS16495 [WP_010899394_1]

85. Ribonucleoside triphosphate reductase  GTP, EC 1.17.4.2
   GTP + Reduced thioredoxin => DGTP + H2O + Oxidized thioredoxin  (cytosol)
   Genes: FED51_RS16495 [WP_010899394_1]

Genes: FED51_RS03560, ade, FED51_RS00935, purR, FED51_RS06860, FED51_RS07490, udk, FED51_RS20985, WP_053431367.1, WP_053431341.1, gmk, FED51_RS15095, FED51_RS16020, FED51_RS15415, FED51_RS11465, FED51_RS04120, tmk, WP_053430152.1, FED51_RS08345, WP_041821407.1, WP_041820051.1, FED51_RS02355, WP_053431357.1, FED51_RS07300, FED51_RS11100, FED51_RS02680, FED51_RS00155, WP_010899397.1, rsgA, ytkD, yabN, FED51_RS15580, mutY, FED51_RS08340, FED51_RS14260, FED51_RS10275, FED51_RS02815, FED51_RS02820, FED51_RS16495, WP_053430340.1, namA, pyrH, pyrR, upp, FED51_RS08250

Subsystem: Nucleotide Salvage Pathway